Viral life cycle - HIV-1 - Pseudomonas mediterranea
KEGG pathway pmed03250
Organism: Pseudomonas mediterranea (Prokaryotes > Bacteria > other Gammaproteobacteria > Pseudomonas)
Derived from the reference map by orthology, which does not show that the pathway is active here.
Class: Genetic Information Processing > Information processing in viruses

## Genes
* E3Z27_07290: peptidylprolyl isomerase A [K03767; EC 5.2.1.8]
